# RNA biosynthesis > transcriptional regulation > WRKY transcription factor activity

Organism: Ananas comosus
Source: MapMan bin assignment (PLAZA 5.0)

RNA biosynthesis > transcriptional regulation > WRKY transcription factor activity > transcription factor (WRKY) (55):
Aco000069, Aco000358, Aco000831, Aco003674, Aco003738, Aco003842, Aco005184, Aco005341, Aco005906, Aco006470, Aco007123, Aco008206, Aco008276, Aco008510, Aco008522, Aco009876, Aco011109, Aco012507, Aco016930, Aco017007, Aco021320, Aco025780, Aco027950, Aco028684, Aco030791,
Aco031477, LOC109706743, LOC109708004, LOC109708655, LOC109709123, LOC109709341, LOC109709725, LOC109709983, LOC109711696, LOC109713172, LOC109714239, LOC109715034, LOC109715781, LOC109717040, LOC109717065, LOC109717093, LOC109717482, LOC109718045, LOC109718524, LOC109718913, LOC109721918, LOC109721979, LOC109722013, LOC109722014, LOC109722507,
LOC109723880, LOC109724596, LOC109726264, LOC109727872, LOC109728963

RNA biosynthesis > transcriptional regulation > WRKY transcription factor activity > WRKY-regulatory transcriptional co-factor (VQ) (6):
Aco004064, Aco005609, Aco009553, Aco015157, LOC109709969, LOC109722402

Identifier: 15.5.22
Parent bin: RNA biosynthesis > transcriptional regulation
Child terms with annotated genes: RNA biosynthesis > transcriptional regulation > WRKY transcription factor activity > transcription factor (WRKY) (55); RNA biosynthesis > transcriptional regulation > WRKY transcription factor activity > WRKY-regulatory transcriptional co-factor (VQ) (6)
